One subsystem of EMBL GEMs Beggiatoa leptomitiformis D 402, a genome-scale metabolic model of Beggiatoa leptomitiformis D 402: 20 reactions and 25 genes.
The model file names no subsystems; reactions are grouped by the subsystem or pathway that their identifiers have in BiGG, VMH, KEGG or MetaCyc, so a group may be only a fragment of its pathway.

1. Alcohol dehydrogenase (ethanol, NADP), EC 1.1.1.1, 1.1.1.184, 1.1.1.2
   Ethanol + NADP+ <-> Acetaldehyde + H+ + NADPH  (cytosol)
   Genes: WP_062153185.1

2. Enolase, EC 4.2.1.11
   D-Glycerate 2-phosphate <-> H2O + Phosphoenolpyruvate  (cytosol)
   Genes: WP_062149806.1

3. Pyruvate kinase, EC 2.7.1.40
   ADP + H+ + Phosphoenolpyruvate -> ATP + Pyruvate  (cytosol)
   Genes: WP_062147959.1 or WP_062154192.1

4. Pyruvate dehydrogenase, EC 2.3.1.12
   CoA + NAD+ + Pyruvate -> Acetyl-CoA + CO2 + NADH  (cytosol)
   Genes: WP_062147644.1 and WP_062147647.1 and WP_062148994.1

5. Pyruvate-ferredoxin oxidoreductase, EC 1.2.7.1, 1.2.7.11
   CoA + Pyruvate + 2 Oxidized ferredoxin -> Acetyl-CoA + CO2 + H+ + 2 Reduced ferredoxin  (cytosol)

6. Phosphoenolpyruvate synthase, EC 2.7.9.2
   ATP + H2O + Pyruvate -> AMP + 2 H+ + Phosphoenolpyruvate + Phosphate  (cytosol)
   Genes: WP_062155472.1

7. Fructose-bisphosphate aldolase, EC 4.1.2.13
   D-Fructose 1,6-bisphosphate <-> Dihydroxyacetone phosphate + Glyceraldehyde 3-phosphate  (cytosol)
   Genes: WP_062147962.1 or WP_062154592.1

8. Triose-phosphate isomerase, EC 5.3.1.1
   Dihydroxyacetone phosphate <-> Glyceraldehyde 3-phosphate  (cytosol)
   Genes: WP_062148713.1

9. Glyceraldehyde-3-phosphate dehydrogenase, EC 1.2.1.59
   Glyceraldehyde 3-phosphate + NAD+ + Phosphate <-> 3-Phospho-D-glyceroyl phosphate + H+ + NADH  (cytosol)
   Genes: WP_062148328.1

10. Phosphoglycerate kinase, EC 2.7.2.3
   3-Phospho-D-glycerate + ATP <-> 3-Phospho-D-glyceroyl phosphate + ADP  (cytosol)
   Genes: WP_062151495.1

11. Fructose-bisphosphatase, EC 3.1.3.11
   D-Fructose 1,6-bisphosphate + H2O -> D-Fructose 6-phosphate + Phosphate  (cytosol)
   Genes: WP_062150001.1

12. Glucose-6-phosphate isomerase, EC 5.3.1.9
   D-Glucose 6-phosphate <-> D-Fructose 6-phosphate  (cytosol)
   Genes: WP_062151960.1

13. Hexokinase (D-glucose:ATP), EC 2.7.1.2
   ATP + D-Glucose -> ADP + D-Glucose 6-phosphate + H+  (cytosol)
   Genes: WP_062148897.1 or WP_062151561.1

14. PEPCK re, EC 4.1.1.32
   GTP + Oxaloacetate -> CO2 + GDP + Phosphoenolpyruvate  (cytosol)
   Genes: WP_062154696.1

15. Phosphoglycerate mutase, EC 5.4.2.12
   D-Glycerate 2-phosphate <-> 3-Phospho-D-glycerate  (cytosol)
   Genes: WP_062151652.1 or WP_062152386.1

16. 1,4-alpha-glucan branching enzyme (glycogen -> bglycogen), EC 2.4.1.18
   Glycogen -> Branching glycogen  (cytosol)
   Genes: WP_062153643.1

17. Glycogen phosphorylase, EC 2.4.1.1
   Branching glycogen + Phosphate -> D-Glucose 1-phosphate  (cytosol)
   Genes: WP_062155166.1

18. Glucose-1-phosphate adenylyltransferase, EC 2.7.7.27
   ATP + D-Glucose 1-phosphate + H+ -> ADPglucose + Diphosphate  (cytosol)
   Genes: WP_062152986.1 or WP_062155193.1

19. Glycogen synthase (ADPGlc), EC 2.4.1.21
   ADPglucose -> ADP + Glycogen + H+  (cytosol)
   Genes: WP_062151447.1

20. Glycogen phosphorylase
   Glycogen + Phosphate -> D-Glucose 1-phosphate  (cytosol)
   Genes: WP_062153643.1 or WP_062155166.1

Subsystem: Glycolysis / Gluconeogenesis